MapMan bin: Photosynthesis > photophosphorylation > cyclic electron flow
Species: Dioscorea dumetorum
Database: MapMan bin assignment (PLAZA 5.0)
Identifier: 1.1.6
Parent bin: Photosynthesis > photophosphorylation
Child terms with annotated genes: Photosynthesis > photophosphorylation > cyclic electron flow > PGR5-PGRL1 complex (3)

Photosynthesis > photophosphorylation > cyclic electron flow > PGR5-PGRL1 complex (3):
DDU102G0131, DDU407G0138, DDU689G0395
